Organism: Aliiroseovarius sediminilitoris. Proteins placed by automatic annotation (unreviewed entries).

Member: gamma-glutamyltransferase (EC 2.3.2.2); glutathione gamma-glutamate hydrolase (EC 3.4.19.13). Genes: SAMN05444851_3317 (A0A1I0RAG5)
  an N-terminal (5-L-glutamyl)-[peptide] + an alpha-amino acid = 5-L-glutamyl amino acid + an N-terminal L-alpha-aminoacyl-[peptide] [RHEA:23904]
  an S-substituted glutathione + H2O = an S-substituted L-cysteinylglycine + L-glutamate [RHEA:59468]
  glutathione + H2O = L-cysteinylglycine + L-glutamate [RHEA:28807]

Pathway: glutathione metabolism (sulfur metabolism) in Aliiroseovarius sediminilitoris.
